Bipolaris_victoriae_FI3_GCF_000527765.1-O--70.93649516531909 (zoey-rw/soil_microbe_GEMs): Aminoacyl-tRNA biosynthesis
Organism: Bipolaris victoriae FI3
19 reactions and 21 genes.
The model file names no subsystems; reactions are grouped by the subsystem or pathway that their identifiers have in BiGG, VMH, KEGG or MetaCyc, so a group may be only a fragment of its pathway.

1. L-Tyrosine:tRNA(Tyr) ligase (AMP-forming) (6.1.1.1) (UF02245_C)
   ATP(4-) + TRNA(Tyr) + L-tyrosine zwitterion => AMP(2-) + diphosphate(3-) + Tyr-tRNA(Tyr)  (cytosol)
   Genes: XP_014561183.1

2. L-Methionine:tRNAMet ligase (AMP-forming) (6.1.1.10) (UF02246_C)
   ATP(4-) + L-methionine zwitterion + TRNA(Met) => AMP(2-) + Met-tRNA(Met) + diphosphate(3-)  (cytosol)
   Genes: XP_014561553.1 or XP_014560811.1

3. L-Serine:tRNA(Ser) ligase (AMP-forming) (6.1.1.11) (UF02247_C)
   ATP(4-) + L-serine zwitterion + TRNA(Ser) => AMP(2-) + diphosphate(3-) + Ser-tRNA(Ser)  (cytosol)
   Genes: XP_014559954.1

4. L-Aspartate:tRNA(Asp) ligase (AMP-forming) (6.1.1.12|6.1.1.23) (UF02248_C)
   L-aspartate + ATP(4-) + TRNA(Asp) => AMP(2-) + Asp-tRNA(Asp) + diphosphate(3-)  (cytosol)
   Genes: XP_014560110.1

5. glycine:tRNA(Gly) ligase (AMP-forming) (6.1.1.14) (UF02249_C)
   ATP(4-) + glycine zwitterion + TRNA(Gly) => AMP(2-) + Gly-tRNA(Gly) + diphosphate(3-)  (cytosol)
   Genes: XP_014553710.1

6. L-proline:tRNA(Pro) ligase (AMP-forming) (6.1.1.15) (UF02250_C)
   ATP(4-) + L-proline zwitterion + TRNA(Pro) => AMP(2-) + diphosphate(3-) + Pro-tRNA(Pro)  (cytosol)
   Genes: XP_014562487.1 or XP_014554645.1

7. L-Cysteine:tRNA(Cys) ligase (AMP-forming) (6.1.1.16) (UF02251_C)
   ATP(4-) + L-cysteine zwitterion + TRNA(Cys) => AMP(2-) + Cys-tRNA(Cys) + diphosphate(3-)  (cytosol)
   Genes: XP_014558754.1

8. L-Glutamine:tRNA(Gln) ligase (AMP-forming) (6.1.1.18) (UF02253_C)
   ATP(4-) + L-glutamine zwitterion + TRNA(Gln) => AMP(2-) + Gln-tRNA(Gln) + diphosphate(3-)  (cytosol)
   Genes: XP_014554415.1

9. L-Arginine:tRNA(Arg) ligase (AMP-forming) (6.1.1.19) (UF02254_C)
   L-argininium + ATP(4-) + TRNA(Arg) => AMP(2-) + Arg-tRNA(Arg) + diphosphate(3-)  (cytosol)
   Genes: XP_014556567.1

10. L-Tryptophan -tRNA(Trp) ligase (AMP-forming) (6.1.1.2) (UF02255_C)
   ATP(4-) + TRNA(Trp) + L-tryptophan zwitterion => AMP(2-) + diphosphate(3-) + Trp-tRNA(Trp)  (cytosol)
   Genes: XP_014562192.1

11. L-Phenylalanine:tRNA(Ala) ligase (AMP-forming) (6.1.1.20) (UF02256_C)
   ATP(4-) + L-phenylalanine zwitterion + TRNA(Phe) => AMP(2-) + Phe-tRNA(Phe) + diphosphate(3-)  (cytosol)
   Genes: XP_014560672.1

12. L-Histidine:tRNA(His) ligase (AMP-forming) (6.1.1.21) (UF02257_C)
   ATP(4-) + L-histidine zwitterion + TRNA(His) => AMP(2-) + His-tRNA(His) + diphosphate(3-)  (cytosol)
   Genes: XP_014551295.1

13. L-Asparagine:tRNA(Asn) ligase (AMP-forming) (6.1.1.22) (UF02258_C)
   L-asparagine zwitterion + ATP(4-) + TRNA(Asn) => AMP(2-) + Asn-tRNA(Asn) + diphosphate(3-)  (cytosol)
   Genes: XP_014554995.1

14. L-Threonine:tRNA(Thr) ligase (AMP-forming) (6.1.1.3) (UF02259_C)
   ATP(4-) + L-threonine zwitterion + TRNA(Thr) => AMP(2-) + diphosphate(3-) + Thr-tRNA(Thr)  (cytosol)
   Genes: XP_014561658.1

15. L-Leucine:tRNA(Leu) ligase (AMP-forming) (6.1.1.4) (UF02260_C)
   ATP(4-) + L-leucine zwitterion + TRNA(Leu) => AMP(2-) + Leu-tRNA(Leu) + diphosphate(3-)  (cytosol)
   Genes: XP_014558065.1

16. L-Isoleucine:tRNA(Ile) ligase (AMP-forming) (6.1.1.5) (UF02261_C)
   ATP(4-) + L-isoleucine zwitterion + TRNA(Ile) => AMP(2-) + Ile-tRNA(Ile) + diphosphate(3-)  (cytosol)
   Genes: XP_014560610.1

17. L-lysine:tRNALys ligase (AMP-forming) (6.1.1.6) (UF02262_C)
   ATP(4-) + L-lysinium + TRNA(Lys) => AMP(2-) + Lys-tRNA(Lys) + diphosphate(3-)  (cytosol)
   Genes: XP_014557812.1

18. L-Alanine:tRNA(Ala) ligase (AMP-forming) (6.1.1.7) (UF02263_C)
   L-alanine zwitterion + ATP(4-) + TRNA(Ala) => Ala-tRNA(Ala) + AMP(2-) + diphosphate(3-)  (cytosol)
   Genes: XP_014556339.1

19. L-Valine:tRNAVal ligase (AMP-forming) (6.1.1.9) (UF02264_C)
   ATP(4-) + TRNA(Val) + L-valine zwitterion => AMP(2-) + diphosphate(3-) + Val-tRNA(Val)  (cytosol)
   Genes: XP_014555568.1